One subsystem of 2763666.3 (emmamglass/ProbioticsAndWomensHealth), a genome-scale metabolic model of Zhenhengia yiwuensis: 3 reactions and 4 genes.
The model file names no subsystems; reactions are grouped by the subsystem or pathway that their identifiers have in BiGG, VMH, KEGG or MetaCyc, so a group may be only a fragment of its pathway.
Identifiers like pam:PANA_1376 are KEGG genes, often of other species, which seem to stand in for this genome's matching genes.

- Alkanesulfonate + FMNH2 + O2 <-> H2O + FMN + Sulfite + RCHO in the cytosol. alkanesulfonate, reduced-FMN:oxygen oxidoreductase (EC 1.14.14.5), encoded by pam:PANA_1376.
- H2O + 3-phosphoadenylylsulfate -> Phosphate + APS in the cytosol. 3'-Phospho-5'-Adenylyl Sulfate 3'-Phosphohydrolase (EC 3.1.3.7), encoded by cbar:PATL70BA_0083 or tsg:HLK68_07085 or fbc:FB2170_09541.
- H2O + Homocysteine -> NH3 + H+ + 2-Oxobutyrate + H2S in the cytosol. L-Homocysteine Hydrogen-Sulfide-Lyase (Deaminating; 2-Oxobutanoate-Forming) (EC 4.4.1.2), no gene assigned.

Subsystem: Sulfur metabolism